Rragd
Organism: Mus musculus (translated from human by orthology)
Evidence: text mining, prediction, high-throughput screens or automatic expansion of pathway diagrams; not curated as such by hand
Identifier: B1AWT2

Text-mined or predicted regulation:
- Transcription factors without a cited paper, each regulates transcription of Rragd: Cebpa, Ctcf, E2f1, Egr1, Esr1, Ets1, Hnf4a, Mitf, Prdm14, Spi1, Tfap2c [PAZAR, DoRothEA confidence D]; Cebpb, Ep300, Jun, Jund, Max, Stat1 [ENCODE-distal]; Kmt2a [ReMap, DoRothEA confidence D]